Pyrimidine salvage in Thermogladius calderae 1633

Genome GCF_000264495.1 (Crenarchaeota); 5 of 11 orthologous groups present.

- Cdd, Cytidine deaminase (COG0295; EC 3.5.4.5): TCELL_RS04265 (WP_014737491.1, 129 aa)
- SsnA, Cytosine deaminase (COG0402; EC 3.5.4.1): TCELL_RS03365 (WP_238529045.1, 469 aa), TCELL_RS06005 (WP_014737844.1, 438 aa), TCELL_RS07025 (WP_014738043.1, 460 aa)
- Upp, Uracil phosphoribosyltransferase (COG0035; EC 2.4.2.9): TCELL_RS06365 (WP_014737915.1, 222 aa), TCELL_RS06905 (WP_014738019.1, 215 aa)
- DeoA, Thymidine phosphorylase (COG0213; EC 2.4.2.4): TCELL_RS06390 (WP_014737920.1, 509 aa)
- Udp, Uridine phosphorylase (COG2820; EC 2.4.2.3): TCELL_RS03775 (WP_048163056.1, 288 aa), TCELL_RS05985 (WP_014737840.1, 243 aa), TCELL_RS06765 (WP_014737991.1, 243 aa)
Not found in this genome: PyrR (COG2065), Udk (COG0572), NrdB (COG0208), NrdA (COG0209), Tdk (COG1435), URH1 (COG1957)
